Neuroactive ligand signaling - Callithrix jacchus (white-tufted-ear marmoset)
KEGG pathway cjc04082
Organism: Callithrix jacchus (white-tufted-ear marmoset) (Eukaryotes > Animals > Mammals > Primates)
Derived from the reference map by orthology, which does not show that the pathway is active here.
Class: Environmental Information Processing > Signaling molecules and interaction

Neuroactive ligand signaling is a process where receptors and ligands on the cell membrane initiate intracellular signaling pathways. It plays a crucial role in the development of various brain disorders.

## Interactions and regulation (reference wiring, genes placed by orthology)
- Key: -> activation, -| inhibition, => induced expression, =| repressed expression, --- binding, -+- dissociation, ..> indirect effect, -/- lost interaction, ... state change.
- L-Glutamate is linked to GRM1/GRM5, GRM2 group (GRM2, GRM3, GRM4, GRM6, GRM7, GRM8), GRIN3A group (GRIN3A, GRIN3B, GRIN1, GRIN2A, GRIN2B, GRIN2C, GRIN2D), GRIA1 group (GRIA1, GRIA2, GRIA3, GRIA4), GRIK1 group (GRIK1, GRIK2, GRIK3, GRIK4, GRIK5) and SLC1A1 group (SLC1A1, SLC1A2, SLC1A3, SLC1A6, SLC1A7) (relation type not given)
- GRM1/GRM5 -> GNAQ; GNAS/103787209 [GNAS]
- GNAQ -> PLCB2 group (PLCB2, PLCB3, PLCB1, PLCB4)
- PLCB2 group is linked to PRKCA/PRKCB/PRKCG via Diacylglycerol
- GNAS/103787209 [GNAS] -> ADCY1 group (ADCY1, ADCY2, ADCY3, ADCY5, ADCY6, ADCY7, ADCY8, ADCY9, ADCY4)
- ADCY1 group is linked to PRKACG group (PRKACG, PRKACA, PRKACB, 100407753 [PKA], 100408115 [PKA], 100409206 [PKA], 118151333 [PKA]) via 3',5'-Cyclic AMP
- GRM2 group -> GNB5 group (GNB5, GNAI1, GNAI2, GNAI3, GNAO1, GNB1, GNB2, GNB3, GNG3, GNG4, GNG7, GNG10, GNG11, GNGT1, GNGT2, GNG13, GNG2, GNG12, GNG14, GNB4, GNG8, LOC103787193, 108590740 [GNG5], LOC108593490, 118150544 [GNG5], LOC128930422, 108588980 [GNG10])
- GNB5 group -| ADCY2 group (ADCY1, ADCY2, ADCY3, ADCY5, ADCY6, ADCY7, ADCY8, ADCY9, ADCY4, GABRR1, GABRR2, GABRR3)
- Calcium cation/Sodium cation is linked to GRIN3A group (relation type not given)
- Sodium cation is linked to GRIA1 group (relation type not given)
- L-Adrenaline/L-Noradrenaline is linked to ADRA1D/ADRA1B/ADRA1A, ADRB1/ADRB2, ADRA2A/ADRA2B/ADRA2C and SLC6A2 (relation type not given)
- ADRA1D/ADRA1B/ADRA1A -> GNA11/GNAQ
- GNA11/GNAQ -> PLCB2 group
- ADRA2A/ADRA2B/ADRA2C -> GNB5 group
- GNB5 group -| ADCY1 group
- ADRB1/ADRB2 -> GNAS/103787209 [GNAS]
- L-Adrenaline/L-Noradrenaline is linked to SLC18A2/SLC18A1 (relation type not given)
- Sodium cation/Calcium cation is linked to GRIK1 group (relation type not given)
- L-Glutamate is linked to SLC17A8/SLC17A7/SLC17A6 (relation type not given)
- Histamine is linked to HRH1, HRH2 and HRH3 (relation type not given)
- HRH3 -> GNB5 group
- HRH2 -> GNAS/103787209 [GNAS]
- HRH1 -> GNA11/GNAQ
- Histamine is linked to SLC18A2/SLC18A1 (relation type not given)
- 4-Aminobutanoate is linked to GABBR1/GABBR2, GABRR1 group (GABRR1, GABRR2, GABRR3, GABRA5, GABRA3, GABRA4, GABRA2, GABRA6, GABRA1, GABRB3, GABRB1, GABRB2, GABRD, GABRE, GABRG3, GABRG2, GABRG1, GABRP, GABRQ) and SLC6A1 group (SLC6A1, SLC6A11, SLC6A12, SLC6A13) (relation type not given)
- GABBR1/GABBR2 -> GNB5 group
- Glycine is linked to GLRA1/GLRB/GLRA3 and SLC6A9/SLC6A5 (relation type not given)
- Cl- is linked to GLRA1/GLRB/GLRA3 (relation type not given)
- 4-Aminobutanoate is linked to SLC32A1 (relation type not given)
- ATP/ADP/UTP is linked to P2RY1 group (P2RY1, P2RY2, P2RY4, P2RY6, P2RY11, 108588767 [P2RY4]) (relation type not given)
- P2RY1 group -> GNA11/GNAQ
- ATP is linked to P2RY11 (relation type not given)
- P2RY11 -> GNAS/103787209 [GNAS]
- Acetylcholine is linked to CHRM1/CHRM3/CHRM5, CHRM2/CHRM4 and CHRNA3 group (CHRNA3, CHRNA4, CHRNA7, CHRNB2, CHRNA6) (relation type not given)
- CHRM2/CHRM4 -> GNB5 group
- CHRM1/CHRM3/CHRM5 -> GNA11/GNAQ
- Glycine is linked to SLC32A1 (relation type not given)
- ADP/UDP-glucose is linked to P2RY13/P2RY12/P2RY14 (relation type not given)
- P2RY13/P2RY12/P2RY14 -> GNB5 group
- ATP is linked to P2RX2 group (P2RX2, P2RX1, P2RX3, P2RX4, P2RX5, P2RX6) (relation type not given)
- ATP is linked to ADORA1/ADORA3 (relation type not given)
- ADORA1/ADORA3 -> GNAS/103787209 [GNAS]
- Adenosine is linked to ADORA2A/ADORA2B (relation type not given)
- ADORA2A/ADORA2B -> GNB5 group
- Sodium cation/Calcium cation is linked to P2RX2 group (relation type not given)
- ACHE is linked to CHAT via Choline
- CHAT is linked to SLC18A3 via Acetylcholine
- Sodium cation/Calcium cation is linked to CHRNA3 group (relation type not given)
- POMC -> MC3R/MC4R
- MC3R/MC4R -> GNAS/103787209 [GNAS]
- ATP is linked to SLC17A9 (relation type not given)
- Dopamine is linked to DRD1, DRD5, DRD2/DRD3/DRD4 and SLC6A3 (relation type not given)
- DRD1 -> GNAQ
- DRD2/DRD3/DRD4 -> GNB5 group
- GNB5 group -| ADCY5
- DRD5 -> GNAL/GNAS/103787209 [GNAS]
- GNAL/GNAS/103787209 [GNAS] -> ADCY5
- ADCY5 is linked to PRKACG group via 3',5'-Cyclic AMP
- Dopamine is linked to SLC18A2/SLC18A1 (relation type not given)
- AGRP -| MC3R/MC4R
- POMC -> OGFR group (OGFR, OGFRL1, OPRD1, OPRK1, OPRL1, OPRM1)
- OGFR group -> GNB5 group
- PDYN -> OGFR group
- PENK -> OGFR group
- PNOC -> OGFR group
- TAC4/TAC1 -> TACR1
- TACR1 -> GNA11/GNAQ
- Serotonin is linked to HTR2C/HTR2B/HTR2A, HTR4/HTR6/HTR7, HTR1B group (HTR1B, HTR1F, HTR1D, HTR1A, HTR1E, HTR5A, 100400167 [HTR5]), HTR3D group (HTR3D, HTR3A, HTR3B, HTR3C, HTR3E) and SLC6A4 (relation type not given)
- HTR1B group -> GNB5 group
- HTR4/HTR6/HTR7 -> GNAS/103787209 [GNAS]
- HTR2C/HTR2B/HTR2A -> GNA11/GNAQ
- TAC1 -> TACR2
- TACR2 -> GNA11/GNAQ
- TAC3 -> TACR3
- TACR3 -> GNA11/GNAQ
- Sodium cation is linked to HTR3D group (relation type not given)
- Serotonin is linked to SLC18A2/SLC18A1 (relation type not given)

## Genes
- CHAT (100391258): choline O-acetyltransferase [K00623; EC 2.3.1.6]
- ACHE (100392257): acetylcholinesterase isoform X2 [K01049; EC 3.1.1.7]
- PRKCA (100391814): protein kinase C alpha type [K02677; EC 2.7.11.13]
- CHRM1 (100401418): muscarinic acetylcholine receptor M1 [K04129]
- CHRM2 (100411083): muscarinic acetylcholine receptor M2 isoform X2 [K04130]
- CHRM3 (100408980): muscarinic acetylcholine receptor M3 [K04131]
- CHRM4 (100385016): muscarinic acetylcholine receptor M4 [K04132]
- CHRM5 (100404308): muscarinic acetylcholine receptor M5 [K04133]
- ADRA1A (100406276): alpha-1A adrenergic receptor isoform X2 [K04135]
- ADRA1B (100395759): alpha-1B adrenergic receptor [K04136]
- ADRA1D (100397860): alpha-1D adrenergic receptor [K04137]
- ADRA2A (103796811): adrenergic receptor alpha-2A [K04138]
- ADRA2B (100412057): adrenergic receptor alpha-2B [K04139]
- ADRA2C (108590995): adrenergic receptor alpha-2C [K04140]
- ADRB1 (100387664): beta-1 adrenergic receptor [K04141]
- ADRB2 (100414106): beta-2 adrenergic receptor isoform X1 [K04142]
- DRD1 (100398535): D(1A) dopamine receptor [K04144]
- DRD2 (100400797): D(2) dopamine receptor isoform X1 [K04145]
- DRD3 (100398788): dopamine receptor D3 [K04146]
- DRD4 (100410254): dopamine receptor D4 [K04147]
- HRH1 (100411714): histamine H1 receptor [K04149]
- HRH2 (100397583): histamine H2 receptor [K04150]
- HRH3 (100392052): histamine receptor H3 [K04151]
- HTR1B (100392898): 5-hydroxytryptamine receptor 1B [K04153]
- HTR1F (100406194): 5-hydroxytryptamine receptor 1F [K04153]
- HTR1D (100407210): 5-hydroxytryptamine receptor 1D [K04153]
- HTR1A (100895274): 5-hydroxytryptamine receptor 1A [K04153]
- HTR1E (118152910): 5-hydroxytryptamine receptor 1E [K04153]
- HTR2C (100387477): 5-hydroxytryptamine receptor 2C isoform X1 [K04157]
- HTR2B (100394497): 5-hydroxytryptamine receptor 2B [K04157]
- HTR2A (100401180): 5-hydroxytryptamine receptor 2A [K04157]
- HTR4 (100413506): 5-hydroxytryptamine receptor 4 isoform X2 [K04160]
- HTR5A (100397413): 5-hydroxytryptamine receptor 5A [K04161]
- 100400167: 5-hydroxytryptamine receptor 5 [K04161]
- HTR6 (100394752): 5-hydroxytryptamine receptor 6 isoform X1 [K04162]
- HTR7 (100408572): 5-hydroxytryptamine receptor 7 isoform X1 [K04163]
- MC3R (100400991): melanocortin 3 receptor [K04201]
- MC4R (100405042): melanocortin 4 receptor [K04202]
- OPRD1 (100401645): delta-type opioid receptor [K04213]
- OPRK1 (100408350): kappa-type opioid receptor [K04214]
- OPRM1 (100388795): mu-type opioid receptor [K04215]
- OPRL1 (100413302): nociceptin receptor [K04216]
- TACR1 (100396102): substance-P receptor [K04222]
- TACR2 (100412528): substance-K receptor isoform X1 [K04223]
- TACR3 (100393973): neuromedin-K receptor [K04224]
- ADORA1 (100394821): adenosine receptor A1 isoform X1 [K04265]
- ADORA2A (100395031): LOW QUALITY PROTEIN: adenosine receptor A2a [K04266]
- ADORA2B (100388327): adenosine receptor A2b [K04267]
- ADORA3 (100392449): adenosine receptor A3 [K04268]
- P2RY2 (100405167): P2Y purinoceptor 2 [K04269]
- P2RY1 (100391898): P2Y purinoceptor 1 [K04270]
- P2RY4 (100408031): P2Y purinoceptor 4 [K04271]
- 108588767: P2Y purinoceptor 4 [K04271]
- P2RY6 (100392605): P2Y purinoceptor 6 [K04272]
- P2RY12 (100396621): P2Y purinoceptor 12 [K04298]
- P2RY14 (100400959): P2Y purinoceptor 14 [K04299]
- PRKACG (100392123): LOW QUALITY PROTEIN: cAMP-dependent protein kinase catalytic subunit gamma [K04345; EC 2.7.11.11]
- PRKACA (100400737): LOW QUALITY PROTEIN: cAMP-dependent protein kinase catalytic subunit alpha [K04345; EC 2.7.11.11]
- PRKACB (100407692): cAMP-dependent protein kinase catalytic subunit beta isoform X1 [K04345; EC 2.7.11.11]
- 100407753: cAMP-dependent protein kinase catalytic subunit alpha [K04345; EC 2.7.11.11]
- 100408115: cAMP-dependent protein kinase catalytic subunit gamma-like [K04345; EC 2.7.11.11]
- 100409206: cAMP-dependent protein kinase catalytic subunit gamma-like [K04345; EC 2.7.11.11]
- 118151333: cAMP-dependent protein kinase catalytic subunit alpha-like [K04345; EC 2.7.11.11]
- GNG12 (100394978): guanine nucleotide-binding protein G(I)/G(S)/G(O) subunit gamma-12 [K04347]
- GNG14 (100396640): LOW QUALITY PROTEIN: putative guanine nucleotide-binding protein G(I)/G(S)/G(O) subunit gamma-14 [K04347]
- GNAO1 (100389396): guanine nucleotide-binding protein G(o) subunit alpha isoform X1 [K04534]
- GNAO1 (103789429): guanine nucleotide-binding protein G(o) subunit alpha-like [K04534]
- GNB1 (100412968): guanine nucleotide-binding protein G(I)/G(S)/G(T) subunit beta-1 isoform X2 [K04536]
- GNB2 (100395033): guanine nucleotide-binding protein G(I)/G(S)/G(T) subunit beta-2 [K04537]
- GNB4 (100395633): guanine nucleotide-binding protein subunit beta-4 isoform X1 [K04538]
- GNB5 (100415506): guanine nucleotide-binding protein subunit beta-5 isoform X2 [K04539]
- GNG3 (100397915): guanine nucleotide-binding protein G(I)/G(S)/G(O) subunit gamma-3 [K04540]
- GNG4 (100411028): guanine nucleotide-binding protein G(I)/G(S)/G(O) subunit gamma-4 [K04541]
- LOC103787193 (103787193): guanine nucleotide-binding protein G(I)/G(S)/G(O) subunit gamma-5 [K04542]
- 108590740: guanine nucleotide-binding protein G(I)/G(S)/G(O) subunit gamma-5-like [K04542]
- LOC108593490 (108593490): guanine nucleotide-binding protein G(I)/G(S)/G(O) subunit gamma-5-like [K04542]
- 118150544: guanine nucleotide-binding protein G(I)/G(S)/G(O) subunit gamma-5-like [K04542]
- LOC128930422 (128930422): guanine nucleotide-binding protein G(I)/G(S)/G(O) subunit gamma-5 [K04542]
- GNG7 (100411155): guanine nucleotide-binding protein G(I)/G(S)/G(O) subunit gamma-7 [K04543]
- GNG8 (108589488): guanine nucleotide-binding protein G(I)/G(S)/G(O) subunit gamma-8 [K04544]
- GNG10 (100385281): guanine nucleotide-binding protein G(I)/G(S)/G(O) subunit gamma-10 [K04545]
- 108588980: guanine nucleotide-binding protein G(I)/G(S)/G(O) subunit gamma-10-like [K04545]
- GNG11 (100412160): guanine nucleotide-binding protein G(I)/G(S)/G(O) subunit gamma-11 [K04546]
- GNG13 (108594009): guanine nucleotide-binding protein G(I)/G(S)/G(O) subunit gamma-13 [K04547]
- GNGT1 (100412503): guanine nucleotide-binding protein G(T) subunit gamma-T1 [K04548]
- GNGT2 (100394732): guanine nucleotide-binding protein G(I)/G(S)/G(O) subunit gamma-T2 [K04549]
- GRM1 (100410312): metabotropic glutamate receptor 1 isoform X1 [K04603]
- GRM5 (100400074): metabotropic glutamate receptor 5 isoform X1 [K04604]
- GRM2 (100413741): metabotropic glutamate receptor 2 isoform X1 [K04605]
- GRM3 (100408550): metabotropic glutamate receptor 3 [K04606]
- GRM4 (103791155): metabotropic glutamate receptor 4 [K04607]
- GRM6 (100395536): metabotropic glutamate receptor 6 isoform X1 [K04608]
- GRM7 (100390090): metabotropic glutamate receptor 7 isoform X3 [K04609]
- GRM8 (100390040): metabotropic glutamate receptor 8 isoform X1 [K04610]
- GABBR1 (100397234): gamma-aminobutyric acid type B receptor subunit 1 isoform X1 [K04615]
- GABBR2 (100412651): gamma-aminobutyric acid type B receptor subunit 2 isoform X1 [K04615]
- GNAI1 (100388113): guanine nucleotide-binding protein G(i) subunit alpha-1 [K04630]
- GNAI2 (100404474): guanine nucleotide-binding protein G(i) subunit alpha-2 isoform X1 [K04630]
- GNAI3 (100405745): guanine nucleotide-binding protein G(i) subunit alpha-3 isoform X1 [K04630]
- GNAS (100408515): guanine nucleotide-binding protein G(s) subunit alpha isoforms XLas isoform X2 [K04632]
- 103787209: guanine nucleotide-binding protein G(s) subunit alpha [K04632]
- GNAL (100387535): guanine nucleotide-binding protein G(olf) subunit alpha isoform X1 [K04633]
- GNAQ (100403006): guanine nucleotide-binding protein G(q) subunit alpha isoform X2 [K04634]
- GNA11 (100386734): guanine nucleotide-binding protein subunit alpha-11 isoform X1 [K04635]
- CHRNA3 (100390104): neuronal acetylcholine receptor subunit alpha-3 [K04805]
- CHRNA4 (100405714): neuronal acetylcholine receptor subunit alpha-4 isoform X1 [K04806]
- CHRNA6 (100399236): neuronal acetylcholine receptor subunit alpha-6 isoform X1 [K04808]
- CHRNA7 (100385253): neuronal acetylcholine receptor subunit alpha-7 isoform X1 [K04809]
- CHRNB2 (100386017): neuronal acetylcholine receptor subunit beta-2 [K04813]
- HTR3D (100388625): 5-hydroxytryptamine receptor 3 [K04819]
- HTR3A (100402630): 5-hydroxytryptamine receptor 3 [K04819]
- HTR3B (100406499): 5-hydroxytryptamine receptor 3 [K04819]
- HTR3C (100415167): 5-hydroxytryptamine receptor 3 [K04819]
- HTR3E (100415531): 5-hydroxytryptamine receptor 3 [K04819]
- SLC6A1 (100405198): solute carrier family 6 (neurotransmitter transporter, GABA) member 1 [K05034]
- SLC6A2 (100388661): solute carrier family 6 (neurotransmitter transporter, noradrenalin) member 2 [K05035]
- SLC6A3 (100393968): sodium-dependent dopamine transporter [K05036]
- SLC6A4 (100396167): solute carrier family 6 (neurotransmitter transporter, serotonin) member 4 [K05037]
- SLC6A9 (100387499): solute carrier family 6 (neurotransmitter transporter, glycine) member 5/9 [K05038]
- SLC6A5 (100412286): solute carrier family 6 (neurotransmitter transporter, glycine) member 5/9 [K05038]
- SLC6A11 (100411005): solute carrier family 6 (neurotransmitter transporter, GABA) member 11 [K05044]
- SLC6A12 (100396430): solute carrier family 6 (neurotransmitter transporter, betaine/GABA) member 12 [K05045]
- SLC6A13 (100395703): solute carrier family 6 (neurotransmitter transporter, GABA) member 13 [K05046]
- GABRA5 (100389432): gamma-aminobutyric acid receptor subunit alpha [K05175]
- GABRA3 (100391222): gamma-aminobutyric acid receptor subunit alpha [K05175]
- GABRA4 (100400491): gamma-aminobutyric acid receptor subunit alpha [K05175]
- GABRA2 (100401211): gamma-aminobutyric acid receptor subunit alpha [K05175]
- GABRA6 (100403146): gamma-aminobutyric acid receptor subunit alpha [K05175]
- GABRA1 (100403501): gamma-aminobutyric acid receptor subunit alpha [K05175]
- GABRB3 (100387971): gamma-aminobutyric acid receptor subunit beta [K05181]
- GABRB1 (100398672): gamma-aminobutyric acid receptor subunit beta [K05181]
- GABRB2 (100402064): gamma-aminobutyric acid receptor subunit beta [K05181]
- GABRD (100394393): gamma-aminobutyric acid receptor subunit delta [K05184]
- GABRE (100396768): gamma-aminobutyric acid receptor subunit epsilon [K05185]
- GABRG3 (100390872): gamma-aminobutyric acid receptor subunit gamma [K05186]
- GABRG2 (100405062): gamma-aminobutyric acid receptor subunit gamma [K05186]
- GABRG1 (100413043): gamma-aminobutyric acid receptor subunit gamma [K05186]
- GABRP (100405932): gamma-aminobutyric acid receptor subunit pi [K05189]
- GABRR1 (100397610): gamma-aminobutyric acid receptor subunit rho [K05190]
- GABRR2 (100398330): gamma-aminobutyric acid receptor subunit rho [K05190]
- GABRR3 (100408374): gamma-aminobutyric acid receptor subunit rho [K05190]
- GABRQ (100397876): gamma-aminobutyric acid receptor subunit theta [K05192]
- GLRA1 (100385045): glycine receptor subunit alpha-1 isoform X2 [K05193]
- GLRA3 (100397590): glycine receptor alpha-3 [K05195]
- GLRB (100392393): glycine receptor subunit beta isoform X2 [K05196]
- GRIA1 (100389125): glutamate receptor 1 isoform X1 [K05197]
- GRIA2 (100392029): glutamate receptor 2 isoform X2 [K05198]
- GRIA3 (100399063): glutamate receptor 3 isoform X1 [K05199]
- GRIA4 (100398622): glutamate receptor 4 isoform X4 [K05200]
- GRIK1 (100385676): glutamate receptor, ionotropic kainate 1 [K05201]
- GRIK2 (100399182): glutamate receptor, ionotropic kainate 2 [K05202]
- GRIK3 (100394506): glutamate receptor, ionotropic kainate 3 [K05203]
- GRIK4 (100388241): glutamate receptor, ionotropic kainate 4 [K05204]
- GRIK5 (100385798): glutamate receptor, ionotropic kainate 5 [K05205]
- GRIN1 (100413857): glutamate receptor ionotropic, NMDA 1 isoform X1 [K05208]
- GRIN2A (100411569): glutamate receptor ionotropic, NMDA 2A isoform X2 [K05209]
- GRIN2B (100415252): glutamate receptor ionotropic, NMDA 2B isoform X1 [K05210]
- GRIN2C (100388195): glutamate receptor ionotropic, NMDA 2C isoform X4 [K05211]
- GRIN2D (100401859): glutamate receptor ionotropic, NMDA 2D isoform X1 [K05212]
- GRIN3A (100395984): glutamate receptor ionotropic, NMDA 3A [K05213]
- GRIN3B (100392161): glutamate receptor ionotropic, NMDA 3B isoform X1 [K05214]
- P2RX1 (100414268): P2X purinoceptor 1 [K05215]
- P2RX2 (100406252): LOW QUALITY PROTEIN: P2X purinoceptor 2 [K05216]
- P2RX3 (100414073): P2X purinoceptor 3 isoform X1 [K05217]
- P2RX4 (100396434): P2X purinoceptor 4 [K05218]
- P2RX5 (100411168): P2X purinoceptor 5 isoform X2 [K05219]
- P2RX6 (100397824): P2X purinoceptor 6 isoform X1 [K05221]
- POMC (100414089): pro-opiomelanocortin [K05228]
- AGRP (100403889): agouti-related protein [K05231]
- TAC1 (100388718): protachykinin-1 isoform X1 [K05239]
- TAC3 (100397533): tachykinin-3 isoform X2 [K05240]
- TAC4 (100387832): tachykinin-4 isoform X4 [K05241]
- SLC1A1 (100410508): solute carrier family 1 (neuronal/epithelial high affinity glutamate transporter), member 1 [K05612]
- SLC1A2 (100391501): solute carrier family 1 (glial high affinity glutamate transporter), member 2 [K05613]
- SLC1A3 (100408230): solute carrier family 1 (glial high affinity glutamate transporter), member 3 [K05614]
- SLC1A6 (100404384): solute carrier family 1 (high affinity glutamate/aspartate transporter), member 6 [K05617]
- SLC1A7 (100388575): solute carrier family 1 (glutamate transporter), member 7 [K05618]
- DRD5 (100408128): D(1B) dopamine receptor [K05840]
- PLCB2 (100386921): 1-phosphatidylinositol 4,5-bisphosphate phosphodiesterase beta-2 isoform X1 [K05858; EC 3.1.4.11]
- PLCB3 (100400803): 1-phosphatidylinositol 4,5-bisphosphate phosphodiesterase beta-3 isoform X1 [K05858; EC 3.1.4.11]
- PLCB1 (100409716): 1-phosphatidylinositol 4,5-bisphosphate phosphodiesterase beta-1 isoform X1 [K05858; EC 3.1.4.11]
- PLCB4 (100410075): 1-phosphatidylinositol 4,5-bisphosphate phosphodiesterase beta-4 isoform X3 [K05858; EC 3.1.4.11]
- GNB3 (100407336): guanine nucleotide-binding protein G(I)/G(S)/G(T) subunit beta-3 [K07825]
- GNG2 (100391372): guanine nucleotide-binding protein G(I)/G(S)/G(O) subunit gamma-2 [K07826]
- ADCY1 (100394265): adenylate cyclase type 1 [K08041; EC 4.6.1.1]
- ADCY2 (100385658): adenylate cyclase type 2 [K08042; EC 4.6.1.1]
- ADCY3 (100415165): adenylate cyclase type 3 isoform X1 [K08043; EC 4.6.1.1]
- ADCY4 (100415141): adenylate cyclase type 4 isoform X1 [K08044; EC 4.6.1.1]
- ADCY5 (100412782): adenylate cyclase type 5 isoform X1 [K08045; EC 4.6.1.1]
- ADCY6 (100406617): adenylate cyclase type 6 isoform X1 [K08046; EC 4.6.1.1]
- ADCY7 (100404620): adenylate cyclase type 7 isoform X1 [K08047; EC 4.6.1.1]
- ADCY8 (100404484): adenylate cyclase type 8 isoform X1 [K08048; EC 4.6.1.1]
- ADCY9 (100405403): adenylate cyclase type 9 isoform X2 [K08049; EC 4.6.1.1]
- SLC18A2 (100395730): synaptic vesicular amine transporter [K08155]
- SLC18A1 (100405909): chromaffin granule amine transporter isoform X1 [K08155]
- P2RY11 (100533475): P2Y purinoceptor 11 [K08387]
- P2RY13 (100395539): P2Y purinoceptor 13 [K08388]
- SLC17A8 (100406370): MFS transporter, ACS family, solute carrier family 17 (sodium-dependent inorganic phosphate cotransporter), member 6/7/8 [K12302]
- SLC17A7 (100410190): MFS transporter, ACS family, solute carrier family 17 (sodium-dependent inorganic phosphate cotransporter), member 6/7/8 [K12302]
- SLC17A6 (100412993): MFS transporter, ACS family, solute carrier family 17 (sodium-dependent inorganic phosphate cotransporter), member 6/7/8 [K12302]
- SLC17A9 (100395316): MFS transporter, ACS family, solute carrier family 17 (sodium-dependent inorganic phosphate cotransporter), member 9 [K12303]
- SLC5A7 (100409782): high affinity choline transporter 1 [K14387]
- SLC18A3 (100385857): vesicular acetylcholine transporter [K14636]
- SLC32A1 (100391438): solute carrier family 32 (vesicular inhibitory amino acid transporter) [K15015]
- PDYN (100401482): proenkephalin-B [K15840]
- PENK (100393957): proenkephalin-A [K18832]
- PRKCB (100410136): protein kinase C beta type isoform X1 [K19662; EC 2.7.11.13]
- PRKCG (100404028): protein kinase C gamma type isoform X1 [K19663; EC 2.7.11.13]
- PNOC (100397064): prepronociceptin isoform X1 [K25696]
- OGFR (100403541): opioid growth factor receptor [K27951]
- OGFRL1 (100405951): opioid growth factor receptor [K27951]
